Scaf8
Organism: Rattus norvegicus (translated from human by orthology)
Identifier: F1LPT8

Regulation collected from pathway and interaction resources:
- A6J4J4 acts on Scaf8 [SPIKE; PMID 17525332]
- Atr acts on Scaf8 [SPIKE; PMID 18077418]
- A0A0G2JSI8 regulates transcription of Scaf8 [HTRIdb; PMID 20610535]
- Foxp3 regulates transcription of Scaf8 [HTRIdb; PMID 20554955]